Organism: Brucella ovis ATCC 25840. Proteins placed by automatic annotation (unreviewed entries).

Sub-pathway: XMP from IMP
Step 1 of 1: IMP dehydrogenase (EC 1.1.1.205). Genes: guaB (BOV_A0319, A0A0H3ASE2)
  IMP + NAD(+) + H2O = XMP + NADH + H(+) [RHEA:11708]

Pathway: XMP biosynthesis via de novo pathway (purine metabolism) in Brucella ovis ATCC 25840.
